# Cell cycle organisation > cytokinesis > endoplasmic reticulum (ER) reorganisation > regulatory E3 ubiquitin protein ligase (LUNAPARK)

Organism: Solanum tuberosum
Source: MapMan bin assignment (PLAZA 5.0)

Genes assigned to this bin (2):
- LOC102593503 (uncharacterized protein At2g24330-like)
- PGSC0003DMG400002450

Identifier: 13.4.5.3
Parent bin: Cell cycle organisation > cytokinesis > endoplasmic reticulum (ER) reorganisation
